Organism: Secale cereale
Source: MapMan bin assignment (PLAZA 5.0)

Genes assigned to this bin (6):
GWHGASIY030367 GWHGASIY030368 GWHGASIY034074 GWHGASIY037957 GWHGASIY040222 GWHGASIY036415

MapMan bin: Polyamine metabolism > polyamine degradation > FAD-dependent polyamine oxidase activities > cytosolic polyamine oxidase (PAO1)
Identifier: 8.5.2.1
Parent bin: Polyamine metabolism > polyamine degradation > FAD-dependent polyamine oxidase activities
